Organism: Mus musculus (translated from human by orthology)
Evidence: text mining, prediction, high-throughput screens or automatic expansion of pathway diagrams; not curated as such by hand

Text-mined or predicted regulation:
1. Transcription factors without a cited paper, each regulates transcription of [this gene product]: Cebpz, Nfya, Nfyb, Satb1 [ReMap, DoRothEA confidence D]; Egr1, Ets1, Fos, Mitf, Tfap2c [PAZAR, DoRothEA confidence D]; Gabpa [ENCODE-proximal]

Target: Smim7
Identifier: Q5RKS2
Protein name: Small integral membrane protein 7